Isoprenoid biosynthesis in Herbaspirillum seropedicae SmR1

Genome GCF_000143225.1 (Betaproteobacteria); 11 of 18 orthologous groups present.

- GlpA, Glycerol-3-phosphate dehydrogenase (COG0578; EC 1.1.5.3): HSERO_RS04840 (WP_013232997.1, 510 aa), HSERO_RS23645 (WP_013236642.1, 534 aa)
- GpsA, Glycerol-3-phosphate dehydrogenase (COG0240; EC 1.1.1.94): HSERO_RS00795 (WP_013232207.1, 334 aa)
- HMG1, Hydroxymethylglutaryl-CoA reductase (COG1257; EC 1.1.1.34): HSERO_RS15225 (WP_081441914.1, 456 aa)
- LldD, Isopentenyl-diphosphate delta-isomerase (COG1304; EC 5.3.3.2): HSERO_RS01205 (WP_041309980.1, 393 aa), HSERO_RS12985 (WP_013234568.1, 380 aa)
- Dxr, 1-deoxy-D-xylulose 5-phosphate reductoisomerase (COG0743; EC 1.1.1.267): HSERO_RS10905 (WP_013234163.1, 390 aa)
- IspA, Geranylgeranyl pyrophosphate synthase (COG0142; EC 2.5.1.10): HSERO_RS01795 (WP_013232409.1, 309 aa), HSERO_RS19130 (WP_041311197.1, 315 aa)
- IspD, 2-C-methyl-D-erythritol 4-phosphate cytidylyltransferase (COG1211; EC 2.7.7.60): HSERO_RS15185 (WP_013234983.1, 254 aa)
- IspE, 4-diphosphocytidyl-2-C-methyl-D-erythritol 2-phosphate synthase (COG1947; EC 2.7.1.148): HSERO_RS19560 (WP_013235851.1, 289 aa)
- IspF, 2-C-methyl-D-erythritol 2,4-cyclodiphosphate synthase (COG0245; EC 4.6.1.12): HSERO_RS15190 (WP_013234984.1, 167 aa)
- IspG, 4-hydroxy-3-methylbut-2-enyl diphosphate synthase IspG/GcpE (COG0821; EC 1.17.7.1;EC 1.17.7.3): HSERO_RS14800 (WP_013234913.1, 420 aa)
- IspH, 4-Hydroxy-3-methylbut-2-enyl diphosphate reductase IspH (COG0761; EC 1.17.7.4): HSERO_RS05955 (WP_013233212.1, 323 aa)
Not found in this genome: DAK1 (COG2376), GldA (COG0371), PksG (COG3425), ERG12 (COG1577), ERG8 (COG3890), MVD1 (COG3407), Idi (COG1443)
